# Protein homeostasis > ubiquitin-proteasome system > ubiquitin-fold protein conjugation > ubiquitin conjugation (ubiquitylation) > ubiquitin-ligase E3 activities > RBR-type E3 ligase activities > E3 ubiquitin ligase (RBR-Helicase)

Organism: Vaccinium macrocarpon
Source: MapMan bin assignment (PLAZA 5.0)

Genes assigned to this bin (1):
- vmacro12989

Identifier: 19.2.2.1.4.4.3
Parent bin: Protein homeostasis > ubiquitin-proteasome system > ubiquitin-fold protein conjugation > ubiquitin conjugation (ubiquitylation) > ubiquitin-ligase E3 activities > RBR-type E3 ligase activities
